Organism: Cryobacterium fucosi. Proteins placed by automatic annotation (unreviewed entries).

Sub-pathway: (4-hydroxyphenyl)pyruvate from prephenate (NAD(+) route)
Step 1 of 1: prephenate dehydrogenase (EC 1.3.1.12). Genes: E3T48_06760 (A0A4R9BAP1)
  prephenate + NAD(+) = 3-(4-hydroxyphenyl)pyruvate + CO2 + NADH [RHEA:13869]

Pathway: L-tyrosine biosynthesis (amino-acid biosynthesis) in Cryobacterium fucosi.
